Organism: Nocardioides currus. Proteins placed by automatic annotation (unreviewed entries).

Sub-pathway: menaquinol from 1,4-dihydroxy-2-naphthoate
Step 1 of 2: 1,4-dihydroxy-2-naphthoate polyprenyltransferase (EC 2.5.1.74). Genes: menA (C7S10_02875, A0A2R7Z291)
  an all-trans-polyprenyl diphosphate + 1,4-dihydroxy-2-naphthoate + H(+) = a 2-demethylmenaquinol + CO2 + diphosphate [RHEA:26478]
Step 2 of 2: demethylmenaquinone methyltransferase (EC 2.1.1.163). Genes: menG (C7S10_02780, A0A2R7Z219)
  a 2-demethylmenaquinol + S-adenosyl-L-methionine = a menaquinol + S-adenosyl-L-homocysteine + H(+) [RHEA:42640]

Not placed at a step:
Member: o-succinylbenzoate synthase (EC 4.2.1.113). Genes: menC (C7S10_02825, A0A2R7Z396)
  (1R,6R)-6-hydroxy-2-succinyl-cyclohexa-2,4-diene-1-carboxylate = 2-succinylbenzoate + H2O [RHEA:10196]
Member: 2-succinyl-5-enolpyruvyl-6-hydroxy-3-cyclohexene-1-carboxylic-acid synthase (EC 2.2.1.9). Genes: menD (C7S10_02820, A0A2R7Z364)
  isochorismate + 2-oxoglutarate + H(+) = 5-enolpyruvoyl-6-hydroxy-2-succinyl-cyclohex-3-ene-1-carboxylate + CO2 [RHEA:25593]
Member: 1,4-dihydroxy-2-naphthoyl-CoA synthase (EC 4.1.3.36). Genes: menB (C7S10_04290, A0A2R7Z2Q9)
  2-succinylbenzoyl-CoA + H(+) = 1,4-dihydroxy-2-naphthoyl-CoA + H2O [RHEA:26562]

Pathway: menaquinone biosynthesis (quinol/quinone metabolism) in Nocardioides currus.
